Pathway: Pinene, camphor and geraniol degradation - Streptomyces cinnabarinus
KEGG pathway scir00907
Organism: Streptomyces cinnabarinus (Prokaryotes > Bacteria > Actinomycetota > Streptomyces)
Derived from the reference map by orthology, which does not show that the pathway is active here.
Class: Metabolism > Metabolism of terpenoids and polyketides

Reactions:
- 3-Hydroxy-3-(4-methylpent-3-en-1-yl)glutaryl-CoA => 7-Methyl-3-oxo-6-octenoyl-CoA. 3-Hydroxy-3-(4-methylpent-3-en-1-yl)glutaryl-CoA <=> 7-Methyl-3-oxo-6-octenoyl-CoA + Acetate (R08090, EC 4.1.3.4). Catalysed by hydroxymethylglutaryl-CoA lyase: STRCI_003140.
- 7-Methyl-3-oxo-6-octenoyl-CoA => 5-Methylhex-4-enoyl-CoA. 7-Methyl-3-oxo-6-octenoyl-CoA + CoA <=> 5-Methylhex-4-enoyl-CoA + Acetyl-CoA (R08091, EC 2.3.1.16). Catalysed by acetyl-CoA acyltransferase: STRCI_001355, STRCI_006187.
- (2E)-5-Methylhexa-2,4-dienoyl-CoA => 3-Hydroxy-5-methylhex-4-enoyl-CoA. (2E)-5-Methylhexa-2,4-dienoyl-CoA + H2O <=> 3-Hydroxy-5-methylhex-4-enoyl-CoA (R08093, EC 4.2.1.17). Catalysed by enoyl-CoA hydratase: STRCI_007919, STRCI_005623; 3-hydroxyacyl-CoA dehydrogenase / enoyl-CoA hydratase / 3-hydroxybutyryl-CoA epimerase: STRCI_000060, STRCI_006845.
- 3-Hydroxy-5-methylhex-4-enoyl-CoA => 5-Methyl-3-oxo-4-hexenoyl-CoA. 3-Hydroxy-5-methylhex-4-enoyl-CoA + NAD+ <=> 5-Methyl-3-oxo-4-hexenoyl-CoA + NADH + H+ (R08094, EC 1.1.1.35). Catalysed by 3-hydroxyacyl-CoA dehydrogenase / enoyl-CoA hydratase / 3-hydroxybutyryl-CoA epimerase: STRCI_000060, STRCI_006845.
- 5-Methyl-3-oxo-4-hexenoyl-CoA => 3-Methylcrotonyl-CoA. 5-Methyl-3-oxo-4-hexenoyl-CoA + CoA <=> 3-Methylcrotonyl-CoA + Acetyl-CoA (R08095, EC 2.3.1.16). Catalysed by acetyl-CoA acyltransferase: STRCI_001355, STRCI_006187.
- cis-2-Methyl-5-isopropylhexa-2,5-dienoyl-CoA => 3-Hydroxy-2,6-dimethyl-5-methylene-heptanoyl-CoA. cis-2-Methyl-5-isopropylhexa-2,5-dienoyl-CoA + H2O <=> 3-Hydroxy-2,6-dimethyl-5-methylene-heptanoyl-CoA (R06411, EC 4.2.1.17). Catalysed by enoyl-CoA hydratase: STRCI_007919, STRCI_005623; 3-hydroxyacyl-CoA dehydrogenase / enoyl-CoA hydratase / 3-hydroxybutyryl-CoA epimerase: STRCI_000060, STRCI_006845.
- trans-2-Methyl-5-isopropylhexa-2,5-dienoyl-CoA => 3-Hydroxy-2,6-dimethyl-5-methylene-heptanoyl-CoA. trans-2-Methyl-5-isopropylhexa-2,5-dienoyl-CoA + H2O <=> 3-Hydroxy-2,6-dimethyl-5-methylene-heptanoyl-CoA (R06412, EC 4.2.1.17). Catalysed by enoyl-CoA hydratase: STRCI_007919, STRCI_005623; 3-hydroxyacyl-CoA dehydrogenase / enoyl-CoA hydratase / 3-hydroxybutyryl-CoA epimerase: STRCI_000060, STRCI_006845.
